Pathway: Hormone signaling - Auricularia subglabra
KEGG pathway adl04081
Organism: Auricularia subglabra (Eukaryotes > Fungi > Basidiomycetes > Agaricomycetes)
Genes are placed on KEGG's reference pathway by orthology. The organism may not use every step.
Class: Environmental Information Processing > Signaling molecules and interaction

Interactions and regulation (reference wiring, genes placed by orthology):
- Key: -> activation, -| inhibition, => induced expression, =| repressed expression, --- binding, -+- dissociation, ..> indirect effect, -/- lost interaction, ... state change.
- 3',5'-Cyclic AMP -> AURDEDRAFT_187081 [PKA]
- AURDEDRAFT_114051 [GNB1] -> AURDEDRAFT_114284 [RHOA]/AURDEDRAFT_114658 [RHOA]/AURDEDRAFT_59799 [RHOA]

Genes:
- AURDEDRAFT_114051: guanine nucleotide binding protein beta subunit 2 [K04536]
- AURDEDRAFT_187081: kinase-like protein [K04345; EC 2.7.11.11]
- AURDEDRAFT_110023: guanine nucleotide binding protein, alpha subunit [K04630]
- AURDEDRAFT_115103: G protein alpha-subunit [K04630]
- AURDEDRAFT_117345: G-protein alpha subunit [K04630]
- AURDEDRAFT_150121: hypothetical protein [K14685]
- AURDEDRAFT_114284: hypothetical protein [K04513]
- AURDEDRAFT_114658: P-loop containing nucleoside triphosphate hydrolase protein [K04513]
- AURDEDRAFT_59799: hypothetical protein [K04513]
- AURDEDRAFT_111150: HlyIII-domain-containing protein [K07297]
